Reactions with no subsystem in Gracilibacillus timonensis CSUR P2481
Subsystem of AGORA2 Gracilibacillus timonensis CSUR P2481, a genome-scale metabolic model of Gracilibacillus timonensis CSUR P2481, version 2.01. It holds 1 reaction.

1. bio1
   0.0071953 10-Formyltetrahydrofolate + 0.0071953 2-Demethylmenaquinone 8 + 0.0071953 5-Methyltetrahydrofolate + 0.0071953 acyl carrier protein + 0.0030956 Peptidoglycan polymer (n subunits) + 0.0071953 Adenosylcobalamin + 0.26756 L-alanine + 0.0071953 S-Adenosyl-L-methionine + 0.1934 L-arginine + 0.14833 L-asparagine + 0.14833 L-aspartate + 41.2914 ATP + 0.0071953 Biotin + 0.0071953 calcium(2+) + 0.0071953 Chloride + 0.025117 cardiolipin (tetraoctadecanoyl, n-C18:0) + 0.0071953 CoA + 0.0071953 Co2+ + 0.026124 CTP + 0.0071953 Cu2+ + 0.056954 L-cysteine + 0.016179 dATP + 0.010697 dCTP + 0.010697 dGTP + DNA replication + 0.016179 dTTP + 0.0071953 FAD + 0.0071953 Fe2+ + 0.0071953 Fe3+ + 0.0071953 FMN + 0.261 L-glutamine + 0.261 L-glutamate + 0.40933 Glycine + 0.0030956 glycerol teichoic acid (n=45), linked, unsubstituted + 0.0030956 glycerol teichoic acid (n=45), linked, D-ala substituted + 0.0030956 glycerol teichoic acid (n=45), linked, glucose substituted + 0.0071953 Reduced glutathione + 0.042403 GTP + 41.257 H+ + 0.081948 L-histidine + 0.27043 L-isoleucine + 0.0071953 potassium + 0.34746 L-leucine + 0.3237 L-lysine + 0.1135 L-methionine + 0.0071953 magnesium + 0.0071953 Mn2+ + 0.0071953 Menaquinone 8 + 0.0071953 NAD+ + 0.0071953 NADP+ + 0.025117 phosphatidylethanolamine (dioctadecanoyl, n-C18:0) + 0.025117 Phosphatidylglycerol (dioctadecanoyl, n-C18:0) + 0.17619 L-phenylalanine + 0.0071953 Protoheme + 0.16103 L-proline + Protein biosynthesis + 0.0071953 Putrescine + 0.0071953 Pyridoxal 5-phosphate + 0.0071953 Ubiquinone-8 + 0.0071953 Riboflavin + RNA transcription + 0.21675 L-serine + 0.0071953 Siroheme + 0.0071953 sulfate + 0.0071953 Spermidine + 0.0030956 Stearoyllipoteichoic acid (n=24), linked, unsubstituted + 0.0030956 Stearoyllipoteichoic acid (n=24), linked, N-acetyl-D-glucosamine + 0.0030956 Stearoyllipoteichoic acid (n=24), linked, D-alanine substituted + 0.0030956 Stearoyllipoteichoic acid (n=24), linked, glucose substituted + 0.0030956 minor teichoic acid (acetylgalactosamine glucose phosphate, n=30) + 0.0071953 5,6,7,8-Tetrahydrofolate + 0.0071953 Thiamine diphosphate + 0.18684 L-threonine + 0.054496 L-tryptophan + 0.11104 L-tyrosine + 0.0071953 UDP-N-acetyl-alpha-D-glucosamine(2-) + 0.0030956 Undecaprenyl diphosphate + 0.001806 UDP-D-glucuronate + 0.028225 UTP + 0.30772 L-valine + 0.0071953 Zinc -> 0.012382 Peptidoglycan polymer (n-1 subunits) + 41.257 ADP + 0.0071953 apoprotein + Produced biomass + 0.0071953 Cobinamide + 0.0071953 5,6-Dimethylbenzimidazole + 45.354 H2O + 41.2498 phosphate + 0.1849 Diphosphate  (cytoplasm)